Protein pupylation in Streptomyces diacarni

Class: Protein modification. Proteins placed by automatic annotation (unreviewed entries).

Other members. Genes: pafA (DTL70_04590, A0A367FB66)
